MapMan bin: Protein translocation > mitochondrion > outer mitochondrion membrane TOM translocation system > component Tom22
Species: Olea europaea
Database: MapMan bin assignment (PLAZA 5.0)
Identifier: 23.2.1.4
Parent bin: Protein translocation > mitochondrion > outer mitochondrion membrane TOM translocation system

Genes assigned to this bin (1):
- Oeu011221.1
